One subsystem of Minicystis-rosea (paromita98/RECONSTRUCTION-OF-GENOME-SCALE-METABOLIC-MODEL), a genome-scale metabolic model of Minicystis rosea: 4 reactions and 1 gene.

- GDP-mannose -> H2O + GDP-4-dehydro-D-rhamnose in the cytosol. GDP-mannose 4,6-hydro-lyase (GDP-4-dehydro-6-deoxy-D-mannose-forming) (EC 4.2.1.47), encoded by NZ_CP016211_1_8651209_8652183.
- NADP + GDP-L-fucose <-> H+ + NADPH + GDP-4-dehydro-D-rhamnose in the cytosol. GDP-L-fucose:NADP+ 4-oxidoreductase (3,5-epimerizing) (EC 1.1.1.271), no gene assigned.
- GDP-4-dehydro-D-rhamnose <-> GDP-4-keto-6-L-deoxygalactose in the cytosol. rxn04865 (EC 1.1.1.271), no gene assigned.
- H+ + NADPH + GDP-4-keto-6-L-deoxygalactose <-> NADP + GDP-L-fucose in the cytosol. rxn04866 (EC 1.1.1.271), no gene assigned.

Subsystem: GDP-L-fucose biosynthesis I (from GDP-D-mannose)